MapMan bin: Solute transport > carrier-mediated transport > potassium/sodium cation transporter (HKT)
Species: Brassica napus
Database: MapMan bin assignment (PLAZA 5.0)
Identifier: 24.2.19
Parent bin: Solute transport > carrier-mediated transport

Genes assigned to this bin (8):
C02p42370, C03p34980, A03p28940, A09p28750, A02p26670, C09p36530, A09p28760, C09p36490
